Ribosome biogenesis in eukaryotes - Erwinia pyri
KEGG pathway epi03008
Organism: Erwinia pyri (Prokaryotes > Bacteria > Enterobacteria > Erwinia)
Projected from a reference pathway through KEGG orthologs, so not all of it need apply to this organism.
Class: Genetic Information Processing > Translation

Genes
- rnc (Q3V30_05470): (GenBank) ribonuclease III [K03685; EC 3.1.26.3]
- orn (Q3V30_18890): (GenBank) oligoribonuclease [K13288; EC 3.1.-.-]
- Q3V30_05325: PA4780 family RIO1-like protein kinase [K07178; EC 2.7.11.1]
